# Cytoskeleton organisation > microfilament network > myosin microfilament-based motor protein activities > myosin receptor (MyoB)

Organism: Tarenaya hassleriana
Source: MapMan bin assignment (PLAZA 5.0)

Genes assigned to this bin (7):
THA.LOC104802934, THA.LOC104805830, THA.LOC104808028, THA.LOC104809139, THA.LOC104809233, THA.LOC104822999, THA.LOC104827190

Identifier: 20.2.4.3
Parent bin: Cytoskeleton organisation > microfilament network > myosin microfilament-based motor protein activities
